A KEGG organism pathway
Organism: Euhalothece natronophila (Prokaryotes > Bacteria > Cyanobacteriota > Euhalothece)
Derived from the reference map by orthology, which does not show that the pathway is active here.
Only part of this genome's gene assignments is listed here.

Genes
- secA (FRE64_14315): preprotein translocase subunit SecA [K03070; EC 7.4.2.8]
- secD (FRE64_01775): preprotein translocase subunit SecD [K03072]
- secE (FRE64_05775): preprotein translocase subunit SecE [K03073]
- secF (FRE64_01780): preprotein translocase subunit SecF [K03074]
- secG (FRE64_09370): preprotein translocase subunit SecG [K03075]
- secY (FRE64_09300): preprotein translocase subunit SecY [K03076]
- FRE64_06435: signal recognition particle protein [K03106; EC 3.6.5.4]
- ftsY (FRE64_13840): fused signal recognition particle receptor [K03110]
- tatC (FRE64_00670): sec-independent protein translocase protein TatC [K03118]
- yidC (FRE64_07935): YidC/Oxa1 family membrane protein insertase [K03217]

Name of this pathway: Bacterial secretion system - Euhalothece natronophila
KEGG pathway enn03070
Class: Environmental Information Processing > Membrane transport

Gram-negative bacteria secrete a wide range of proteins whose functions include biogenesis of organelles, such as pilli and flagella, nutrient acquisition, virulence, and efflux of drugs and other toxins. Six distinct secretion systems have been shown to mediate protein export through the inner and outer membranes of Gram-negative bacteria. These pathways are highly conserved throughout the Gram-negative bacterial species. In Gram-positive bacteria, secreted proteins are commonly translocated across the single membrane by the Sec pathway or the two-arginine (Tat) pathway.
